Organism: Aurantimonas aggregata. Proteins placed by automatic annotation (unreviewed entries).

Sub-pathway: L-homocysteine from O-succinyl-L-homoserine
Step 1 of 1. Genes: metZ (GTW51_10790, A0A6L9MHL5)
  O-succinyl-L-homoserine + hydrogen sulfide = L-homocysteine + succinate [RHEA:27826]

Sub-pathway: L-homoserine from L-aspartate
Step 1 of 3: aspartate kinase (EC 2.7.2.4). Genes: GTW51_18445 (A0A6L9MLW4)
  L-aspartate + ATP = 4-phospho-L-aspartate + ADP [RHEA:23776]
Step 2 of 3: aspartate-semialdehyde dehydrogenase (EC 1.2.1.11). Genes: asd (GTW51_19525, A0A6L9MMZ9)
  L-aspartate 4-semialdehyde + phosphate + NADP(+) = 4-phospho-L-aspartate + NADPH + H(+) [RHEA:24284]

Sub-pathway: L-methionine from L-homocysteine (MetH route)
Step 1 of 1: methionine synthase (EC 2.1.1.13). Genes: metH (GTW51_17655, A0A6L9MLY9)
  (6S)-5-methyl-5,6,7,8-tetrahydrofolate + L-homocysteine = (6S)-5,6,7,8-tetrahydrofolate + L-methionine [RHEA:11172]

Sub-pathway: O-acetyl-L-homoserine from L-homoserine
Step 1 of 1: homoserine O-acetyltransferase (EC 2.3.1.31). Genes: metXA (GTW51_18640, A0A6L9MLV7)
  L-homoserine + acetyl-CoA = O-acetyl-L-homoserine + CoA [RHEA:13701]

Not placed at a step:
Other members. Genes: GTW51_00360 (A0A6L9MBV6)

Pathway: L-methionine biosynthesis via de novo pathway (amino-acid biosynthesis) in Aurantimonas aggregata.
